Lipopolysaccharide biosynthesis in Thermosulfuriphilus ammonigenes

Class: Bacterial outer membrane biogenesis. Proteins placed by automatic annotation (unreviewed entries).

Member: 3-deoxy-8-phosphooctulonate synthase (EC 2.5.1.55). Genes: kdsA (G4V39_08235, A0A6G7PXT3)
  D-arabinose 5-phosphate + phosphoenolpyruvate + H2O = 3-deoxy-alpha-D-manno-2-octulosonate-8-phosphate + phosphate [RHEA:14053]
